DUMP biosynthesis in Blastococcus aurantiacus

Class: Pyrimidine metabolism. Proteins placed by automatic annotation (unreviewed entries).

Sub-pathway: dUMP from dCTP
Step 1 of 1: dCTP deaminase (dUMP-forming) (EC 3.5.4.30). Genes: dcd (SAMN05660662_3294, A0A1G7NS77)
  dCTP + 2 H2O = dUMP + NH4(+) + diphosphate [RHEA:19205]

Sub-pathway: dUMP from dCTP (dUTP route)
Step 2 of 2: dUTP diphosphatase (EC 3.6.1.23). Genes: dut (SAMN05660662_0814, A0A1G7HTG4)
  dUTP + H2O = dUMP + diphosphate + H(+) [RHEA:10248]
